A KEGG organism pathway
Organism: Romboutsia hominis (Prokaryotes > Bacteria > Clostridia > Romboutsia)
Derived from the reference map by orthology, which does not show that the pathway is active here.
Only part of this genome's gene assignments is listed here.

[Interactions and regulation (reference wiring, genes placed by orthology)]
Key: -> activation, -| inhibition, => induced expression, =| repressed expression, --- binding, -+- dissociation, ..> indirect effect, -/- lost interaction, ... state change.
Orthophosphate is linked to FRIFI_2259 [phoR] (relation type not given)
FRIFI_2259 [phoR] -> FRIFI_2260 [phoB1] (phosphorylation)
FRIFI_1696 [kdpE] => FRIFI_1700 [kdpA]; FRIFI_1699 [kdpB]; FRIFI_1698 [kdpC]
FRIFI_1894 [ciaR] => FRIFI_1894 [ciaR]
FRIFI_0734 [cheA] -> FRIFI_0740 [cheY]; FRIFI_0735 [cheB]; FRIFI_0282 [cheV] (phosphorylation)
FRIFI_0851 [vanSB] -> FRIFI_0850 [vanRB] (phosphorylation)
FRIFI_0850 [vanRB] => FRIFI_2748 [vanY]
Pyruvate -> FRIFI_2291 [pyrS]
FRIFI_2291 [pyrS] -> FRIFI_2290 [pyrR] (phosphorylation)
FRIFI_0692 [flgM] -| FRIFI_0727 [fliA]

[Genes]
FRIFI_0416: malate dehydrogenase (oxaloacetate-decarboxylating) [K00027; EC 1.1.1.38]
FRIFI_0739: chemotaxis protein methyltransferase CheR [K00575; EC 2.1.1.80]
FRIFI_1478: acetyl-CoA C-acetyltransferase [K00626; EC 2.3.1.9]
FRIFI_1472: acetate CoA/acetoacetate CoA-transferase alpha subunit [K01034; EC 2.8.3.8, 2.8.3.9]
FRIFI_1471: acetate CoA/acetoacetate CoA-transferase beta subunit [K01035; EC 2.8.3.8, 2.8.3.9]
FRIFI_1700: potassium-transporting ATPase potassium-binding subunit [K01546]
FRIFI_1699: potassium-transporting ATPase ATP-binding subunit [K01547; EC 7.2.2.6]
FRIFI_1698: potassium-transporting ATPase KdpC subunit [K01548]
FRIFI_1739: UDP-N-acetylglucosamine 2-epimerase (non-hydrolysing) [K01791; EC 5.1.3.14]
FRIFI_1986: glutamine synthetase [K01915; EC 6.3.1.2]
FRIFI_0135: phosphate transport system substrate-binding protein [K02040]
FRIFI_2806: chromosomal replication initiator protein [K02313]
FRIFI_0692: negative regulator of flagellin synthesis FlgM [K02398]
FRIFI_0727: RNA polymerase sigma factor FliA [K02405]
FRIFI_0179: RNA polymerase sigma-54 factor [K03092]
FRIFI_2047: D-alanine--poly(phosphoribitol) ligase subunit 1 [K03367; EC 6.1.1.13]
FRIFI_0734: two-component system, chemotaxis family, sensor kinase CheA [K03407; EC 2.7.13.3]
FRIFI_0735: two-component system, chemotaxis family, protein-glutamate methylesterase/glutaminase [K03412; EC 3.1.1.61, 3.5.1.44]
FRIFI_0740: Chemotaxis protein CheY [K03413]
FRIFI_0282: two-component system, chemotaxis family, chemotaxis protein CheV [K03415]
FRIFI_0697: carbon storage regulator [K03563]
FRIFI_2048: D-alanine transfer protein [K03740]
FRIFI_2748: zinc D-Ala-D-Ala carboxypeptidase [K07260; EC 3.4.17.14]
FRIFI_2259: two-component system, OmpR family, phosphate regulon sensor histidine kinase PhoR [K07636; EC 2.7.13.3]
FRIFI_2260: two-component system, OmpR family, alkaline phosphatase synthesis response regulator PhoP [K07658]
FRIFI_1696: two-component system, OmpR family, KDP operon response regulator KdpE [K07667]
FRIFI_2159: two-component system, response regulator, stage 0 sporulation protein A [K07699]
FRIFI_2336: two-component system, LytTR family, sensor histidine kinase AgrC [K07706; EC 2.7.13.3]
FRIFI_1544: TRAP-type transport system periplasmic protein [K11688]
FRIFI_1543: TRAP-type transport system small permease protein [K11689]
FRIFI_1542: TRAP-type transport system large permease protein [K11690]
FRIFI_2045: D-alanine--poly(phosphoribitol) ligase subunit 2 [K14188; EC 6.1.1.13]
FRIFI_2752: phosphatidylglycerol lysyltransferase [K14205; EC 2.3.2.3]
FRIFI_1894: two-component system, OmpR family, response regulator CiaR [K14983]
FRIFI_0850: two-component system, OmpR family, response regulator VanR [K18344]
FRIFI_0851: two-component system, OmpR family, sensor histidine kinase VanS [K18345; EC 2.7.13.3]
FRIFI_2291: two-component system, LytTR family, high-concentration pyruvate sensor kinase [K27884; EC 2.7.13.3]
FRIFI_2290: two-component system, LytTR family, high-concentration pyruvate response regulator [K27885]

This pathway is Two-component system - Romboutsia hominis.
KEGG pathway rhom02020
Class: Environmental Information Processing > Signal transduction
